Thiamine diphosphate biosynthesis in Glacieibacterium arshaanense

Class: Cofactor biosynthesis. Proteins placed by automatic annotation (unreviewed entries).

Sub-pathway: thiamine phosphate from 4-amino-2-methyl-5-diphosphomethylpyrimidine and 4-methyl-5-(2-phosphoethyl)-thiazole
Step 1 of 1: thiamine phosphate synthase (EC 2.5.1.3). Genes: thiE (EUV02_05895, A0A4Y9ETE9)
  2-(2-carboxy-4-methylthiazol-5-yl)ethyl phosphate + 4-amino-2-methyl-5-(diphosphooxymethyl)pyrimidine + 2 H(+) = thiamine phosphate + CO2 + diphosphate [RHEA:47848]
  4-methyl-5-(2-phosphooxyethyl)-thiazole + 4-amino-2-methyl-5-(diphosphooxymethyl)pyrimidine + H(+) = thiamine phosphate + diphosphate [RHEA:22328]
  2-[(2R,5Z)-2-carboxy-4-methylthiazol-5(2H)-ylidene]ethyl phosphate + 4-amino-2-methyl-5-(diphosphooxymethyl)pyrimidine + 2 H(+) = thiamine phosphate + CO2 + diphosphate [RHEA:47844]

Sub-pathway: thiamine diphosphate from thiamine phosphate
Step 1 of 1: thiamine-phosphate kinase (EC 2.7.4.16). Genes: thiL (EUV02_14270, A0A4Y9ELM8)
  thiamine phosphate + ATP = thiamine diphosphate + ADP [RHEA:15913]

Not placed at a step:
Member: phosphomethylpyrimidine synthase (EC 4.1.99.17). Genes: thiC (EUV02_11075, A0A4Y9ENP6)
  5-amino-1-(5-phospho-beta-D-ribosyl)imidazole + S-adenosyl-L-methionine = 4-amino-2-methyl-5-(phosphooxymethyl)pyrimidine + CO + 5'-deoxyadenosine + formate + L-methionine + 3 H(+) [RHEA:24840]
Member: thiazole synthase (EC 2.8.1.10). Genes: thiS (EUV02_07095, A0A4Y9ENG2)
  [ThiS sulfur-carrier protein]-C-terminal-Gly-aminoethanethioate + 2-iminoacetate + 1-deoxy-D-xylulose 5-phosphate = [ThiS sulfur-carrier protein]-C-terminal Gly-Gly + 2-[(2R,5Z)-2-carboxy-4-methylthiazol-5(2H)-ylidene]ethyl phosphate + 2 H2O + H(+) [RHEA:26297]
Other members. Genes: thiD (EUV02_03185, A0A4Y9EQZ3)
